Carbamoyl phosphate degradation in Hornefia butyriciproducens

Class: Metabolic intermediate metabolism. Proteins placed by automatic annotation (unreviewed entries).

Sub-pathway: CO(2) and NH(3) from carbamoyl phosphate
Step 1 of 1: carbamate kinase (EC 2.7.2.2). Genes: arcC (FYJ64_08520, A0A6L5Y6P1)
  hydrogencarbonate + NH4(+) + ATP = carbamoyl phosphate + ADP + H2O + H(+) [RHEA:10152]
